Organism: Rattus norvegicus (translated from human by orthology)
Evidence: text mining, prediction, high-throughput screens or automatic expansion of pathway diagrams; not curated as such by hand

Text-mined or predicted regulation:
E2f4 regulates transcription of [this gene product] [HTRIdb, PAZAR, DoRothEA confidence D; PMID 17531812]
Transcription factors without a cited paper, each regulates transcription of [this gene product]: A0A0G2JXN7, A0A8I5ZPH2, A0A8I5ZY95, A0A8I6AKC1, Atf2, Bach2, Batf, Bcl11a, Bcl6, Ebf1, Mafg, Nfatc1, Nfkb1, Pax8, Rbpj, Runx3, Stat5b, Terf1, Znf143 [ReMap, DoRothEA confidence D]; A0A8I5ZMQ8, Egr1, Ets1, Fos, Foxa1, Gata3, Hnf4a, Mitf, Runx1, Tal1, Tfap2c [PAZAR, DoRothEA confidence D]; Setdb1, Trim28 [ENCODE-proximal]; Zfx [JASPAR, ReMap, DoRothEA confidence C]

Target: Rbm33
Identifier: D3ZTA8